Organism: Zapornia atra. Proteins placed by automatic annotation (unreviewed entries).

Other members. Genes: Elp2 (ZAPATR_R10841, A0A7L3F2C1), Elp4 (ZAPATR_R02587, A0A7L3FDZ9), Urm1 (ZAPATR_R03944, A0A7L3FIY4)

Pathway: 5-methoxycarbonylmethyl-2-thiouridine-tRNA biosynthesis (trna modification) in Zapornia atra.
